Organism: Musa acuminata
Source: MapMan bin assignment (PLAZA 5.0)

Genes assigned to this bin (1):
- Ma08_g15320

MapMan bin: RNA processing > ribonuclease activities > RNA-dependent RNase P complex > component RPP38/POP3
Identifier: 16.6.3.3
Parent bin: RNA processing > ribonuclease activities > RNA-dependent RNase P complex
